Protein export - Methylosinus sporium
KEGG pathway mspr03060
Organism: Methylosinus sporium (Prokaryotes > Bacteria > Alphaproteobacteria > Methylosinus)
The steps and any description are KEGG's general ones. This genome's genes are matched to them by orthology.
Only part of this genome's gene assignments is listed here.
Class: Genetic Information Processing > Folding, sorting and degradation

[Genes]
- arsA (MSP5_003688): arsenite/tail-anchored protein-transporting ATPase [K01551; EC 7.3.2.7, 7.3.-.-]
- ffs (MSP5_002992): signal recognition particle 4.5S RNA [K01983]
- secA (MSP5_003529): preprotein translocase subunit SecA [K03070; EC 7.4.2.8]
- secB (MSP5_002755): preprotein translocase subunit SecB [K03071]
- secE (MSP5_003734): preprotein translocase subunit SecE [K03073]
- secF (MSP5_000264): preprotein translocase subunit SecF [K03074]
- secG (MSP5_002547): preprotein translocase subunit SecG [K03075]
- secY (MSP5_003460): preprotein translocase subunit SecY [K03076]
- lepB (MSP5_000837): signal peptidase I [K03100; EC 3.4.21.89]
- lepB (MSP5_002955): signal peptidase I [K03100; EC 3.4.21.89]
- lspA (MSP5_002892): signal peptidase II [K03101; EC 3.4.23.36]
- ffh (MSP5_003176): signal recognition particle subunit SRP54 [K03106; EC 3.6.5.4]
- ftsY (MSP5_001784): fused signal recognition particle receptor [K03110]
- tatC (MSP5_000778): sec-independent protein translocase protein TatC [K03118]
- yajC (MSP5_000266): preprotein translocase subunit YajC [K03210]
- yidC (MSP5_003083): YidC/Oxa1 family membrane protein insertase [K03217]
